Phosphatidylethanolamine biosynthesis in Arsukibacterium tuosuense

Class: Phospholipid metabolism. Proteins placed by automatic annotation (unreviewed entries).

Sub-pathway: phosphatidylethanolamine from CDP-diacylglycerol
Step 2 of 2: phosphatidylserine decarboxylase (EC 4.1.1.65). Genes: psd (SAMN06297280_2204, A0A285IXL0)
  a 1,2-diacyl-sn-glycero-3-phospho-L-serine + H(+) = a 1,2-diacyl-sn-glycero-3-phosphoethanolamine + CO2 [RHEA:20828]
